2259134.3 (emmamglass/PATHGENN): Ubiquinone and other terpenoid-quinone biosynthesis
Organism: Sutterella megalosphaeroides
18 reactions and 17 genes.
The model file names no subsystems; reactions are grouped by the subsystem or pathway that their identifiers have in BiGG, VMH, KEGG or MetaCyc, so a group may be only a fragment of its pathway.
The model names genes by KEGG entries, such as cell:CBR65_21680. These are probably homologs, not this organism's own genes.

1. 4-Hydroxybenzoyl-CoA hydrolase, EC 3.1.2.23
   4-Hydroxybenzoyl-CoA + H2O -> 4-Hydroxybenzoate + CoA + H+  (cytosol)
   Genes: cell:CBR65_21680 or sutt:SUTMEG_20550

2. chorismate pyruvate-lyase (4-hydroxybenzoate-forming), EC 4.1.3.40
   Pyruvate + 4-Hydroxybenzoate -> Chorismate  (cytosol)

3. Tyrosine Transaminase, EC 2.6.1.1, 2.6.1.5, 2.6.1.57
   2-Oxoglutarate + L-Tyrosine <-> p-hydroxyphenylpyruvate + L-Glutamate  (cytosol)
   Genes: sutt:SUTMEG_13210 or sutt:SUTMEG_11290

4. 4-Hydroxyphenylpyruvate-Dioxygenase-Rxn.E, EC 1.13.11.27
   O2 + p-hydroxyphenylpyruvate -> Homogentisate + CO2  (cytosol)
   Genes: nen:NCHU2750_57930

5. R05614, EC 2.1.1.64
   2-Octaprenyl-3-methyl-5-hydroxy-6-methoxy-1,4-benzoquinone + S-Adenosyl-L-methionine <-> Ubiquinone-8 + S-Adenosyl-homocysteine + 3 H+  (cytosol)
   Genes: noa:BKM31_20410

6. S-Adenosyl-L-Methionine:3-(All-Trans-Octaprenyl)Benzene-1,2-Diol 2-O-Methyltransferase, EC 2.1.1.222
   2-Octaprenyl-6-hydroxyphenol + S-Adenosyl-L-methionine <-> 2-Octaprenyl-6-methoxyphenol + S-Adenosyl-homocysteine + H+  (cytosol)
   Genes: noa:BKM31_20410

7. S-Adenosyl-L-Methionine:3-Polyprenylcatechol 1-O-Methyltransferase;, EC 2.1.1.-, 2.1.1.222
   3-Polyprenylcatechol + S-Adenosyl-L-methionine <-> 2-Polyprenyl-6-methoxyphenol + S-Adenosyl-homocysteine + H+  (cytosol)
   Genes: noa:BKM31_20410

8. R08781, EC 2.1.1.114, 2.1.1.64
   2-Polyprenyl-3-methyl-5-hydroxy-6-methoxy-1,4-benzoquinone + S-Adenosyl-L-methionine <-> S-Adenosyl-homocysteine + Q  (cytosol)
   Genes: noa:BKM31_20410

9. R08774, EC 2.1.1.201
   2-Polyprenyl-6-methoxy-1,4-benzoquinone + S-Adenosyl-L-methionine <-> 2-Polyprenyl-3-methyl-6-methoxy-1,4-benzoquinone + S-Adenosyl-homocysteine + H+  (cytosol)
   Genes: dov:DSCO28_40160 or alb:AEB_P0768 or sutt:SUTMEG_02280

10. S-Adenosyl-L-Methione:Demethylmenaquinone Methyltransferase, EC 2.1.1.163
   2dmmq7 + S-Adenosyl-L-methionine <-> S-Adenosyl-homocysteine + H+ + mql7  (cytosol)
   Genes: dov:DSCO28_40160 or alb:AEB_P0768 or sutt:SUTMEG_02280

11. S-adenosyl-L-methione:demethylmenaquinol methyltransferase, EC 2.1.1.163
   Demethylmenaquinol + S-Adenosyl-L-methionine <-> S-Adenosyl-homocysteine + H+ + Menaquinol  (cytosol)
   Genes: dov:DSCO28_40160 or alb:AEB_P0768 or sutt:SUTMEG_02280

12. Nadh:Menaquinone Oxidoreductase, EC 1.6.5.2
   NADH + H+ + mql7 <-> NAD + Menaquinol  (cytosol)
   Genes: sutt:SUTMEG_15040 or shh:ShL2_00125 or ppy:PPE_04144

13. rxn03397_c, EC 2.1.1.201
   2-Octaprenyl-6-methoxy-1,4-benzoquinone + S-Adenosyl-L-methionine -> 2-Octaprenyl-3-methyl-6-methoxy-1,4-benzoquinone + S-Adenosyl-homocysteine + H+  (cytosol)
   Genes: dov:DSCO28_40160 or alb:AEB_P0768 or sutt:SUTMEG_02280

14. R07501, EC 2.1.1.-, 2.1.1.295
   2-Methyl-6-phytylquinol + S-Adenosyl-L-methionine -> 2,3-Dimethyl-5-phytylquinol + S-Adenosyl-homocysteine + H+  (cytosol)
   Genes: mez:Mtc_1963 or scar:DWB96_02690

15. O-Succinylbenzoate:CoA ligase (AMP-forming), EC 6.2.1.26
   Succinylbenzoate + ATP + CoA -> Succinylbenzoyl-CoA + PPi + AMP + H+  (cytosol)
   Genes: sutt:SUTMEG_07230

16. Naphthoate Synthase, EC 4.1.3.36
   H+ + Succinylbenzoyl-CoA <-> 1,4-Dihydroxy-2-naphthoyl-CoA + H2O  (cytosol)
   Genes: sutt:SUTMEG_07220

17. rxn04673, EC 2.5.1.-
   1-4-Dihydroxy-2-naphthoate + Phytyl diphosphate -> Demethylphylloquinone + CO2 + PPi + 2 H+  (cytosol)
   Genes: sutt:SUTMEG_01950

18. rxn04674, EC 2.1.1.163
   Demethylphylloquinone + S-Adenosyl-L-methionine -> Vitamin K1 + S-Adenosyl-homocysteine + H+  (cytosol)
   Genes: dov:DSCO28_40160 or alb:AEB_P0768 or sutt:SUTMEG_02280